A KEGG organism pathway
Organism: Rufibacter sp. DG15C (Prokaryotes > Bacteria > Bacteroidota > Rufibacter)
Projected from a reference pathway through KEGG orthologs, so not all of it need apply to this organism.

Reaction sequence 1
Step 1: D-Fructose 6-phosphate <=> D-Mannose 6-phosphate. D-Mannose 6-phosphate <=> D-Fructose 6-phosphate (R00772, EC 5.3.1.8). Catalysed by mannose-6-phosphate isomerase: TH61_17225.
Step 2: D-Mannose 6-phosphate <=> D-Mannose 1-phosphate (R01818, EC 5.4.2.8). Catalysed by phosphomannomutase: TH61_07780.
Step 3: D-Mannose 1-phosphate => GDP-mannose. GTP + D-Mannose 1-phosphate <=> Diphosphate + GDP-mannose (R00885, EC 2.7.7.13). Catalysed by mannose-1-phosphate guanylyltransferase: TH61_11220.

Further reactions
- D-Fructose 6-phosphate => D-Fructose 1,6-bisphosphate. ATP + D-Fructose 6-phosphate <=> ADP + D-Fructose 1,6-bisphosphate (R00756, EC 2.7.1.11). Catalysed by 6-phosphofructokinase 1: TH61_17065; 6-phosphofructokinase 2: TH61_05065.
- D-Fructose 1,6-bisphosphate => D-Fructose 6-phosphate. D-Fructose 1,6-bisphosphate + H2O <=> D-Fructose 6-phosphate + Orthophosphate (R00762, EC 3.1.3.11). Catalysed by fructose-1,6-bisphosphatase I: TH61_02230, TH61_16835.
- D-Fructose 1,6-bisphosphate <=> D-Glyceraldehyde 3-phosphate. D-Fructose 1,6-bisphosphate <=> Glycerone phosphate + D-Glyceraldehyde 3-phosphate (R01068, EC 4.1.2.13). Catalysed by fructose-bisphosphate aldolase, class II: TH61_06215; fructose-bisphosphate aldolase, class I: TH61_02705.
- D-Glyceraldehyde 3-phosphate <=> Glycerone phosphate (R01015, EC 5.3.1.1). Catalysed by triosephosphate isomerase (TIM): TH61_04235.
- D-Fructose 1-phosphate <=> Glycerone phosphate + D-Glyceraldehyde (R02568, EC 4.1.2.13). Catalysed by fructose-bisphosphate aldolase, class II: TH61_06215; fructose-bisphosphate aldolase, class I: TH61_02705.
- D-Allose 6-phosphate <=> D-Allulose 6-phosphate (R09030, EC 5.3.1.6). Catalysed by ribose 5-phosphate isomerase B: TH61_05885.

The pathway described above: Fructose and mannose metabolism - Rufibacter sp. DG15C
KEGG pathway rud00051
Class: Metabolism > Carbohydrate metabolism

Modules complete in this genome
- GDP-Man biosynthesis, Fru-6P => GDP-Man (M01000)
